Organism: Citrus clementina
Source: MapMan bin assignment (PLAZA 5.0)

Genes assigned to this bin (1):
- LOC18031580 (30S ribosomal protein S1, chloroplastic)

MapMan bin: Protein biosynthesis > organelle machinery > plastidial ribosome > small ribosomal subunit proteome > component psRPS1
Identifier: 17.7.2.2.1
Parent bin: Protein biosynthesis > organelle machinery > plastidial ribosome > small ribosomal subunit proteome
